A KEGG organism pathway
Organism: Erysipelothrix larvae (Prokaryotes > Bacteria > other Bacillota > Erysipelothrix)
Derived from the reference map by orthology, which does not show that the pathway is active here.

Reaction sequence 1
(1) Pyruvate + Thiamin diphosphate => 2-(alpha-Hydroxyethyl)thiamine diphosphate. Pyruvate + Thiamin diphosphate <=> 2-(alpha-Hydroxyethyl)thiamine diphosphate + CO2 (R00014, EC 1.2.4.1). Catalysed by pyruvate dehydrogenase E1 component subunit alpha: AOC36_03885, AOC36_03635; pyruvate dehydrogenase E1 component subunit beta: AOC36_03890, AOC36_03640.
(2) 2-(alpha-Hydroxyethyl)thiamine diphosphate + Enzyme N6-(lipoyl)lysine <=> [Dihydrolipoyllysine-residue acetyltransferase] S-acetyldihydrolipoyllysine + Thiamin diphosphate (R03270, EC 1.2.4.1). Catalysed by pyruvate dehydrogenase E1 component subunit alpha: AOC36_03885, AOC36_03635; pyruvate dehydrogenase E1 component subunit beta: AOC36_03890, AOC36_03640.
(3) [Dihydrolipoyllysine-residue acetyltransferase] S-acetyldihydrolipoyllysine <=> Acetyl-CoA + Enzyme N6-(dihydrolipoyl)lysine. Acetyl-CoA + Enzyme N6-(dihydrolipoyl)lysine <=> CoA + [Dihydrolipoyllysine-residue acetyltransferase] S-acetyldihydrolipoyllysine (R02569, EC 2.3.1.12). Catalysed by pyruvate dehydrogenase E2 component (dihydrolipoyllysine-residue acetyltransferase): AOC36_03645, AOC36_03895.
Alternative to steps 1-3: Pyruvate => Acetyl-CoA. Pyruvate + CoA + NAD+ <=> Acetyl-CoA + CO2 + NADH + H+ (R00209, EC 1.2.1.104). Catalysed by pyruvate dehydrogenase E1 component subunit alpha: AOC36_03885, AOC36_03635; pyruvate dehydrogenase E1 component subunit beta: AOC36_03890, AOC36_03640; dihydrolipoyl dehydrogenase: AOC36_03650, AOC36_03900; pyruvate dehydrogenase E2 component (dihydrolipoyllysine-residue acetyltransferase): AOC36_03645, AOC36_03895.
(4) Enzyme N6-(dihydrolipoyl)lysine <=> Enzyme N6-(lipoyl)lysine. Enzyme N6-(dihydrolipoyl)lysine + NAD+ <=> Enzyme N6-(lipoyl)lysine + NADH + H+ (R07618, EC 1.8.1.4). Catalysed by dihydrolipoyl dehydrogenase: AOC36_03650, AOC36_03900.

Reaction sequence 2
(1) Acetyl-CoA <=> Acetyl phosphate. Acetyl-CoA + Orthophosphate <=> CoA + Acetyl phosphate (R00230, EC 2.3.1.8). Catalysed by phosphate acetyltransferase: eutD (AOC36_09725).
(2) Acetyl phosphate <=> Acetate. ATP + Acetate <=> ADP + Acetyl phosphate (R00315, EC 2.7.2.1). Catalysed by acetate kinase: AOC36_04715, AOC36_02435.

Further reactions
Pyruvate <=> Phosphoenolpyruvate. ATP + Pyruvate + Orthophosphate <=> AMP + Phosphoenolpyruvate + Diphosphate (R00206, EC 2.7.9.1). Catalysed by pyruvate, orthophosphate dikinase: AOC36_03035.
Phosphoenolpyruvate => Pyruvate. ATP + Pyruvate <=> ADP + Phosphoenolpyruvate (R00200, EC 2.7.1.40). Catalysed by pyruvate kinase: AOC36_05310.
Acetyl phosphate => Acetate. Acetyl phosphate + H2O <=> Acetate + Orthophosphate (R00317, EC 3.6.1.7). Catalysed by acylphosphatase: AOC36_11270.
Acetyl-CoA + Formate <=> Pyruvate. Acetyl-CoA + Formate <=> CoA + Pyruvate (R00212, EC 2.3.1.54). Catalysed by formate C-acetyltransferase: AOC36_11220.
Acetyl-CoA => Acetoacetyl-CoA. 2 Acetyl-CoA <=> CoA + Acetoacetyl-CoA (R00238, EC 2.3.1.9). Catalysed by acetyl-CoA C-acetyltransferase: AOC36_02430.
(S)-Malate <=> Pyruvate. (S)-Malate + NAD+ <=> Pyruvate + CO2 + NADH + H+ (R00214, EC 1.1.1.38). Catalysed by malate dehydrogenase (oxaloacetate-decarboxylating): AOC36_08130.
Acetyl-CoA => Malonyl-CoA. ATP + Acetyl-CoA + HCO3- <=> ADP + Orthophosphate + Malonyl-CoA (R00742, EC 6.4.1.2). Catalysed by acetyl-CoA carboxylase, biotin carboxylase subunit: AOC36_10540; acetyl-CoA carboxylase carboxyl transferase subunit alpha: AOC36_10530; acetyl-CoA carboxylase carboxyl transferase subunit beta: AOC36_10535; acetyl-CoA carboxylase biotin carboxyl carrier protein: AOC36_10545.
Oxaloacetate <=> Phosphoenolpyruvate. ATP + Oxaloacetate <=> ADP + Phosphoenolpyruvate + CO2 (R00341, EC 4.1.1.49). Catalysed by phosphoenolpyruvate carboxykinase (ATP): AOC36_09155.
Phosphoenolpyruvate => Pyruvate. Nucleoside triphosphate + Pyruvate <=> NDP + Phosphoenolpyruvate (R02320, EC 2.7.1.40). Catalysed by pyruvate kinase: AOC36_05310.
Oxaloacetate => Pyruvate. Oxaloacetate + 2 Sodium cation <=> Pyruvate + CO2 + 2 Sodium cation (R12212, EC 7.2.4.2). Catalysed by oxaloacetate decarboxylase (Na+ extruding) subunit alpha: AOC36_09215; carboxybiotin decarboxylase: AOC36_09185.
(S)-Malate <=> Fumarate. (S)-Malate <=> Fumarate + H2O (R01082, EC 4.2.1.2). Catalysed by fumarate hydratase, class II: AOC36_08125.
(S)-Lactate <=> Pyruvate. (S)-Lactate + NAD+ <=> Pyruvate + NADH + H+ (R00703, EC 1.1.1.27). Catalysed by L-lactate dehydrogenase: AOC36_01705.
Acetaldehyde <=> Acetyl-CoA. Acetaldehyde + CoA + NAD+ <=> Acetyl-CoA + NADH + H+ (R00228, EC 1.2.1.10). Catalysed by acetaldehyde dehydrogenase / alcohol dehydrogenase: AOC36_07990.
Ethanol <=> Acetaldehyde. Ethanol + NAD+ <=> Acetaldehyde + NADH + H+ (R00754, EC 1.1.1.1). Catalysed by acetaldehyde dehydrogenase / alcohol dehydrogenase: AOC36_07990.
(R)-S-Lactoylglutathione => (R)-Lactate. (R)-S-Lactoylglutathione + H2O <=> Glutathione + (R)-Lactate (R01736, EC 3.1.2.6). Catalysed by hydroxyacylglutathione hydrolase: AOC36_05010.
(R)-S-Lactoylglutathione <=> Methylglyoxal. (R)-S-Lactoylglutathione <=> Glutathione + Methylglyoxal (R02530, EC 4.4.1.5). Catalysed by lactoylglutathione lyase: AOC36_11445.

This pathway is Pyruvate metabolism - Erysipelothrix larvae.
KEGG pathway erl00620
Class: Metabolism > Carbohydrate metabolism

Modules complete in this genome
Phosphate acetyltransferase-acetate kinase pathway, acetyl-CoA => acetate (M00579)
Pyruvate oxidation, pyruvate => acetyl-CoA (M00307)
